Lipopolysaccharide Biosynthesis / Recycling in Psychrobacter phenylpyruvicus DSM 7000 NBRC 102152
Subsystem of EMBL GEMs Psychrobacter phenylpyruvicus DSM 7000 NBRC 102152, a genome-scale metabolic model of Psychrobacter phenylpyruvicus DSM 7000 NBRC 102152. It holds 20 reactions and 14 genes.
The model file names no subsystems; reactions are grouped by the subsystem or pathway that their identifiers have in BiGG, VMH, KEGG or MetaCyc, so a group may be only a fragment of its pathway.

- D-Arabinose 5-phosphate + H2O + Phosphoenolpyruvate -> 3-Deoxy-D-manno-octulosonate 8-phosphate + Phosphate in the cytosol. 3-deoxy -D-manno-octulosonic -acid 8-phosphate synthase (EC 2.5.1.55), encoded by WP_028858136.1.
- H2O + 3-Deoxy-D-manno-octulosonate 8-phosphate -> 3-Deoxy-D-manno-2-octulosonate + Phosphate in the cytosol. 3-deoxy-manno-octulosonate-8-phosphatase (EC 3.1.3.45), encoded by WP_028859495.1.
- CTP + 3-Deoxy-D-manno-2-octulosonate -> CMP-3-deoxy-D-manno-octulosonate + Diphosphate in the cytosol. 3-deoxy-manno-octulosonate cytidylyltransferase (EC 2.7.7.38), encoded by WP_028858015.1.
- CMP-3-deoxy-D-manno-octulosonate + 2,3,2'3'-Tetrakis(beta-hydroxymyristoyl)-D-glucosaminyl-1,6-beta-D-glucosamine 1,4'-bisphosphate -> CMP + H+ + KDO-lipid IV(A) in the cytosol. 3-deoxy-D-manno-octulosonic acid transferase (EC 2.4.99.12), encoded by WP_028858508.1.
- CMP-3-deoxy-D-manno-octulosonate + KDO-lipid IV(A) -> CMP + H+ + KDO(2)-lipid IV(A) in the cytosol. 3-deoxy-D-manno-octulosonic acid transferase (EC 2.4.99.13), encoded by WP_028858508.1.
- Dodecanoyl-ACP (n-C12:0ACP) + KDO(2)-lipid IV(A) -> Acyl carrier protein + KDO(2)-lipid IV(A) with laurate in the cytosol. Endotoxin Synthesis (lauroyl transferase) (EC 2.3.1.241), encoded by WP_037031949.1.
- (R)-3-Hydroxytetradecanoyl-[acyl-carrier protein] + UDP-N-acetyl-D-glucosamine <-> Acyl carrier protein + UDP-3-O-(3-hydroxytetradecanoyl)-N-acetylglucosamine in the cytosol. UDP-N-acetylglucosamine acyltransferase (EC 2.3.1.129), encoded by WP_028858710.1 or (WP_028858710.1 and WP_037031550.1).
- H2O + UDP-3-O-(3-hydroxytetradecanoyl)-N-acetylglucosamine -> Acetate + UDP-3-O-(3-hydroxytetradecanoyl)-D-glucosamine in the cytosol. UDP-3-O-acetylglucosamine deacetylase (EC 3.5.1.108), encoded by WP_028857913.1.
- (R)-3-Hydroxytetradecanoyl-[acyl-carrier protein] + UDP-3-O-(3-hydroxytetradecanoyl)-D-glucosamine -> Acyl carrier protein + H+ + UDP-2,3-bis(3-hydroxytetradecanoyl)glucosamine in the cytosol. UDP-3-O-(3-hydroxymyristoyl)glucosamine acyltransferase (EC 2.3.1.191), encoded by WP_028858708.1.
- 2,3-Bis(3-hydroxytetradecanoyl)-beta-D-glucosaminyl 1-phosphate + UDP-2,3-bis(3-hydroxytetradecanoyl)glucosamine -> H+ + Lipid A Disaccharide + UDP in the cytosol. Lipid A disaccaride synthase (EC 2.4.1.182), encoded by WP_028858452.1.
- ATP + Lipid A Disaccharide -> ADP + H+ + 2,3,2'3'-Tetrakis(beta-hydroxymyristoyl)-D-glucosaminyl-1,6-beta-D-glucosamine 1,4'-bisphosphate in the cytosol. Tetraacyldisaccharide 4'kinase (EC 2.7.1.130), encoded by WP_051584309.1.
- H2O + UDP-2,3-bis(3-hydroxytetradecanoyl)glucosamine -> 2 H+ + 2,3-Bis(3-hydroxytetradecanoyl)-beta-D-glucosaminyl 1-phosphate + UMP in the cytosol. UDP-sugar hydrolase (EC 3.6.1.54), encoded by WP_028859281.1.
- KDO(2)-lipid IV(A) with laurate + Myristoyl-ACP (n-C14:0ACP) -> Acyl carrier protein + KDO(2)-lipid (A) in the cytosol. Endotoxin Synthesis (myristoyl transferase) (EC 2.3.1.243), no gene assigned.
- ATP [cytosol] + H2O [cytosol] + KDO(2)-lipid (A) [cytosol] -> ADP [cytosol] + H+ [cytosol] + Phosphate [cytosol] + KDO(2)-lipid (A) [periplasm]. Lipid A transport via ABC system (periplasm), encoded by WP_037031607.1.
- KDO(2)-lipid (A) + Phosphatidylethanolamine (dihexadec-9enoyl, n-C16:1) -> 1,2-Diacyl-sn-glycerol (dihexadec-9-enoyl, n-C16:1) + Phosphoethanolamine KDO(2)-lipid (A) in the periplasm. Phosphoethanolamine transferase (c-C16:1), encoded by WP_081794462.1.
- Phosphoethanolamine KDO(2)-lipid (A) [periplasm] -> Phosphoethanolamine KDO(2)-lipid (A) [extracellular space]. Phosphoethanolamine lipid A transport via vector (periplasm to extracellular), no gene assigned.
- Cis-hexadec-9-enoyl-[acyl-carrier protein] (n-C16:1) + KDO(2)-lipid IV(A) -> Acyl carrier protein + KDO(2)-lipid IV(A) with palmitoleoyl in the cytosol. Endotoxin Synthesis (palmitoleoyl ACP), encoded by WP_037031949.1.
- KDO(2)-lipid IV(A) with palmitoleoyl + Myristoyl-ACP (n-C14:0ACP) -> Acyl carrier protein + Cold adapted KDO(2)-lipid (A) in the cytosol. Endotoxin Synthesis (myristoyl transferase), no gene assigned.
- ATP [cytosol] + H2O [cytosol] + Cold adapted KDO(2)-lipid (A) [cytosol] -> ADP [cytosol] + H+ [cytosol] + Phosphate [cytosol] + Cold adapted KDO(2)-lipid (A) [periplasm]. Lipid (cold) A transport via ABC system (periplasm), encoded by WP_037031607.1.
- Cold adapted KDO(2)-lipid (A) [periplasm] -> Cold adapted KDO(2)-lipid (A) [extracellular space]. Cold lipid A transport via vector (periplasm to extracellular), no gene assigned.